D-Glutamine and D-glutamate metabolism in unclassified Muribaculaceae (metagenomic species pangenome msp_0836)
Subsystem of Gut microbiome atlas model msp_0836, a genome-scale metabolic model of unclassified Muribaculaceae (metagenomic species pangenome msp_0836). It holds 4 reactions.
The model file names no subsystems; reactions are grouped by the subsystem or pathway that their identifiers have in BiGG, VMH, KEGG or MetaCyc, so a group may be only a fragment of its pathway.

1. L-Glutamate racemase, EC 5.1.1.3
   L-Glutamate <-> D-Glutamate  (cytosol)

2. UDP-N-acetylmuramoyl-L-alanine:D-glutamate ligase(ADP-forming), EC 6.3.2.9
   ATP + D-Glutamate + UDP-N-acetylmuramoyl-L-alanine -> ADP + Phosphate + H+ + UDP-N-acetylmuramoyl-L-alanyl-D-glutamate  (cytosol)

3. D-Glutamine amidohydrolase, EC 3.5.1.2, 3.5.1.35, 3.5.1.38
   H2O + D-Glutamine -> NH3 + D-Glutamate  (cytosol)

4. UDP-N-acetylmuramate:L-alanine ligase (ADP-forming), EC 6.3.2.8
   ATP + L-Alanine + UDP-MurNAc -> ADP + Phosphate + H+ + UDP-N-acetylmuramoyl-L-alanine  (cytosol)